Proline biosynthesis in Shinella HZN7

Genome GCF_001652565.1 (Alphaproteobacteria); 4 of 4 orthologous groups present.

- ProB, Glutamate 5-kinase (COG0263; EC 2.7.2.11): shn_RS19715 (WP_064331933.1, 390 aa)
- ProA, Gamma-glutamyl phosphate reductase (COG0014; EC 1.2.1.41): shn_RS19720 (WP_064331934.1, 425 aa)
- ProC, Pyrroline-5-carboxylate reductase (COG0345; EC 1.5.1.2): shn_RS12845 (WP_064330749.1, 272 aa), shn_RS16945 (WP_064331458.1, 260 aa), shn_RS21595 (WP_064332234.1, 262 aa)
- OCDMu, Ornithine cyclodeaminase (COG2423; EC 4.3.1.12): shn_RS23125 (WP_064332877.1, 330 aa), shn_RS29225 (WP_064334070.1, 322 aa), shn_RS29375 (WP_064334095.1, 353 aa), shn_RS32355 (WP_064334551.1, 313 aa)
